Organism: Chara braunii
Source: MapMan bin assignment (PLAZA 5.0)

Genes assigned to this bin (1):
- CBR_g6399

MapMan bin: Protein biosynthesis > ribosome biogenesis > small ribosomal subunit (SSU) > SSU proteome > component RPS17
Identifier: 17.1.3.1.19
Parent bin: Protein biosynthesis > ribosome biogenesis > small ribosomal subunit (SSU) > SSU proteome
